Thiamine diphosphate biosynthesis in Bacillus mesophilum

Class: Cofactor biosynthesis. Proteins placed by automatic annotation (unreviewed entries).

Sub-pathway: 4-methyl-5-(2-phosphoethyl)-thiazole from 5-(2-hydroxyethyl)-4-methylthiazole
Step 1 of 1: hydroxyethylthiazole kinase (EC 2.7.1.50). Genes: thiM (F7732_04625, A0A7V7RQT9)
  5-(2-hydroxyethyl)-4-methylthiazole + ATP = 4-methyl-5-(2-phosphooxyethyl)-thiazole + ADP + H(+) [RHEA:24212]

Sub-pathway: thiamine phosphate from 4-amino-2-methyl-5-diphosphomethylpyrimidine and 4-methyl-5-(2-phosphoethyl)-thiazole
Step 1 of 1: thiamine phosphate synthase (EC 2.5.1.3). Genes: thiE (F7732_04620, A0A7V7RQW6)
  2-[(2R,5Z)-2-carboxy-4-methylthiazol-5(2H)-ylidene]ethyl phosphate + 4-amino-2-methyl-5-(diphosphooxymethyl)pyrimidine + 2 H(+) = thiamine phosphate + CO2 + diphosphate [RHEA:47844]
  4-methyl-5-(2-phosphooxyethyl)-thiazole + 4-amino-2-methyl-5-(diphosphooxymethyl)pyrimidine + H(+) = thiamine phosphate + diphosphate [RHEA:22328]
  2-(2-carboxy-4-methylthiazol-5-yl)ethyl phosphate + 4-amino-2-methyl-5-(diphosphooxymethyl)pyrimidine + 2 H(+) = thiamine phosphate + CO2 + diphosphate [RHEA:47848]

Not placed at a step:
Member: glycine oxidase (EC 1.4.3.19). Genes: thiO (F7732_18645, A0A7V7UTS8)
  glycine + O2 + H2O = glyoxylate + H2O2 + NH4(+) [RHEA:11532]
Member: tRNA uracil 4-sulfurtransferase (EC 2.8.1.4). Genes: thiI (F7732_09195, A0A7V7RP61)
  [ThiI sulfur-carrier protein]-S-sulfanyl-L-cysteine + a uridine in tRNA + 2 reduced [2Fe-2S]-[ferredoxin] + ATP + H(+) = [ThiI sulfur-carrier protein]-L-cysteine + a 4-thiouridine in tRNA + 2 oxidized [2Fe-2S]-[ferredoxin] + AMP + diphosphate [RHEA:24176]
  [ThiS sulfur-carrier protein]-C-terminal Gly-Gly-AMP + S-sulfanyl-L-cysteinyl-[cysteine desulfurase] + AH2 = [ThiS sulfur-carrier protein]-C-terminal-Gly-aminoethanethioate + L-cysteinyl-[cysteine desulfurase] + A + AMP + 2 H(+) [RHEA:43340]
Member: phosphomethylpyrimidine synthase (EC 4.1.99.17). Genes: thiC (F7732_12020, A0A7V7RLS3)
  5-amino-1-(5-phospho-beta-D-ribosyl)imidazole + S-adenosyl-L-methionine = 4-amino-2-methyl-5-(phosphooxymethyl)pyrimidine + CO + 5'-deoxyadenosine + formate + L-methionine + 3 H(+) [RHEA:24840]
Member: thiazole synthase (EC 2.8.1.10). Genes: thiG (F7732_18635, A0A7V7RJ40)
  [ThiS sulfur-carrier protein]-C-terminal-Gly-aminoethanethioate + 2-iminoacetate + 1-deoxy-D-xylulose 5-phosphate = [ThiS sulfur-carrier protein]-C-terminal Gly-Gly + 2-[(2R,5Z)-2-carboxy-4-methylthiazol-5(2H)-ylidene]ethyl phosphate + 2 H2O + H(+) [RHEA:26297]
